Ins1
Organism: Rattus norvegicus (translated from human by orthology)
Modification: phosphorylation
Evidence: text mining, prediction, high-throughput screens or automatic expansion of pathway diagrams; not curated as such by hand; the effect may be indirect
Protein name: Insulin-1

Proteins and sites reported downstream:
Akt1: Thr308 [REACH, Sparser; PMID 17335965, 23912456]; Ser473 [REACH, Sparser; PMID 11679435, 16457816, 23160140, 23866690, 23912456, 24646332, 29432553, 30908701]
Akt1s1: Ser184 [Sparser; PMID 20138985]; Ser213 [Sparser; PMID 32888406]; Thr247 [REACH, Sparser; PMID 17130464, 19281842, 20016704, 20138985, 20466004, 21698202, 21763421, 21906675, 23712034, 24972320, 28342808, 28978182]
Akt2: Thr309 [Sparser; PMID 23801578]; Ser474 [REACH, Sparser; PMID 20041157, 20338882, 22307032, 23801578, 23832510, 24725432, 25304263, 30179516]
Anxa2: Tyr24 [Sparser; PMID 23519104]
App: Thr668 [REACH; PMID 31892243]; Thr743 [REACH; PMID 31892243]
Atf2: Thr53 [Sparser; PMID 16601071]
Atp2b1: Ser474 [REACH; PMID 29104511]
Bad: Ser137 [REACH; PMID 22434934]
Cav1: Tyr14 [REACH, Sparser; PMID 25148256, 25748795, 28601906, 29407195, 32082483]
Cav2: Tyr19 [REACH, Sparser; PMID 19778377, 20455999, 22229094, 25667086]; Tyr27 [REACH; PMID 25667086]
Cdkn1b: Ser10 [REACH; PMID 17092340]
Crtc2: Ser136 [REACH, Sparser; PMID 27181382]; Ser171 [Sparser; PMID 24379407]
Ctnnb1: Ser552 [Sparser; PMID 33011305]; Ser675 [REACH; PMID 27863006]
ENSRNOP00000018413: Ser401 [REACH, Sparser; PMID 24813896]
Eef2k: Ser365 [REACH; PMID 20837011]
Eif2s1: Ser52 [REACH; PMID 19934253]
Eif4b: Ser422 [REACH; PMID 21436455]
Eif4e: Ser209 [REACH; PMID 12459169, 19934253]
Eif4ebp1: Thr35 [REACH; PMID 20736160]; Ser64 [REACH, Sparser; PMID 24316235, 8674124]; Thr69 [REACH; PMID 20736160]; Ser111 [REACH, Sparser; PMID 11146653, 25486193, 26901143]
Erbb3: Tyr1286 [REACH, Sparser; PMID 27514687]
Exoc4: Ser32 [REACH, Sparser; PMID 19006485]
Foxo1: Thr24 [REACH, Sparser; PMID 16203862, 20596890, 21298325, 21602511, 22328777, 22503562, 25676570, 26822036, 30261343, 34249128]; Ser250 [REACH, Sparser; PMID 10347145, 16203862, 20596890, 21464441, 22503562, 22848439, 24185692, 25676570, 26822036, 30811347, 31659239, 32882164, 34249128]; Ser313 [REACH, Sparser; PMID 22503562, 25676570, 26822036]; Ser316 [Sparser; PMID 34249128]
Foxo3: Thr32 [REACH, Sparser; PMID 12114024, 28675664]; Ser252 [REACH; PMID 28675664]
Gata2: Ser401 [REACH, Sparser; PMID 15837948, 27053161]
Gja1: Ser368 [REACH; PMID 25760256]
Grb10: Ser481 [REACH, Sparser; PMID 31794259]
Gsk3a: Ser21 [REACH; PMID 19720798, 24931005, 29562639, 32693109]
Gsk3b: Ser9 [REACH, Sparser; PMID 14734537, 15026145, 17883398, 18443205, 19720798, 23246341, 23605563, 24815187, 24931005, 25109277, 25181477, 25576059, 25713323, 27163678, 28646232, 30252210, 31362343, 31417349, 31659239, 32693109, 32882164, 8772194]
Hdac3: Ser424 [REACH; PMID 26356530]
Insr: Tyr1000 [REACH, Sparser; PMID 19752148, 20332342, 21743783, 22521887, 26245346]; Tyr1186 [REACH, Sparser; PMID 24296476, 26245346, 30197476]; Tyr1190 [REACH, Sparser; PMID 26245346, 26374090, 29604334, 30197476, 31206703, 33293421]; Tyr1191 [REACH, Sparser; PMID 26245346, 26374090, 29604334, 30197476, 34208786]; Tyr1356 [REACH, Sparser; PMID 26245346]; Tyr1362 [REACH, Sparser; PMID 22832498, 26245346]; Thr1376 [REACH; PMID 1654905, 8393875]
Irs1: Ser302 [REACH, Sparser; PMID 11160134, 11684411, 12110133, 12409308, 16516141, 17095576, 19369869, 19945406, 20074531, 20452774, 20946888, 21518983, 21615207, 21756814, 22012292, 22095690, 22266116, 22832498, 23174405, 23565163, 25309812, 25352752, 25978724, 26172834, 26997483, 27695421, 28505155, 28529499, 29311680, 29339400, 29712510, 30223017, 30843740, 33062046, 33271332, 34684891]; Ser307 [REACH, Sparser; PMID 16516141, 18443205]; Ser318 [REACH; PMID 27695421]; Ser343 [Sparser; PMID 32888406]; Ser522 [REACH, Sparser; PMID 17579213, 21850561, 22728334, 32888406]; Ser526 [REACH; PMID 22728334]; Tyr608 [REACH, Sparser; PMID 16150913, 18534819, 19171749, 19357636, 19752148, 19808019, 20150288, 20601126, 21677282, 22418434, 22698915, 22832498, 23115649, 23695665, 23815272, 23891856, 25381390, 25383313, 26801556, 28955049, 29069585, 30092354, 30678506, 31680948, 34157350]; Ser612 [REACH, Sparser; PMID 23431498, 26866272, 27819676, 33062046]; Tyr628 [REACH, Sparser; PMID 17971302, 24763529, 25760026, 30863203, 33613155]; Ser632 [REACH, Sparser; PMID 19561084, 19879250, 22728334, 24159000, 25813876, 29496905]; Ser635 [REACH; PMID 19561084, 19879250]; Tyr895 [REACH, Sparser; PMID 22198320, 23983791, 25472611]; Ser1100 [REACH, Sparser; PMID 22728334, 24036112, 26474286]
Irs2: Tyr914 [Sparser; PMID 30602666]
Jun: Ser73 [Sparser; PMID 12729803]
Lmna: Ser404 [Sparser; PMID 18808171]
Map3k11: Ser675 [REACH; PMID 23060802]
Mapk3: Tyr205 [REACH; PMID 22328777]
Mapkap1: Thr86 [REACH; PMID 23684622]
Mapt: Ser513 [REACH, Sparser; PMID 29743868]
Med17: Ser53 [REACH; PMID 28223413]
Mtor: Ser2448 [REACH, Sparser; PMID 15292249, 15479767, 20441792, 22944293, 23673367, 30678506, 30816192, 32440483, 32460884, 33732083]; Ser2481 [REACH; PMID 23673367, 24316235, 30131696]
Mylk: Ser1803 [REACH; PMID 24116218]
Myo5a: Ser1625 [Sparser; PMID 28035048]
NP+001101811: Ser757 [REACH, Sparser; PMID 26614120, 30070610]
NP+001127971: Ser863 [REACH, Sparser; PMID 21179025, 25242279]
Nos1: Ser1412 [REACH, Sparser; PMID 22576624, 23680665]
Nos3: Thr494 [REACH, Sparser; PMID 23204109, 24650277, 25573092]; Ser614 [REACH; PMID 21871446]; Tyr656 [REACH; PMID 30249002]; Ser1176 [REACH, Sparser; PMID 16225848, 18835939, 19374334, 20698860, 21235451, 21297971, 21871446, 21926268, 22055501, 22586587, 22709426, 23204109, 23431010, 23558108, 23872378, 24763529, 25047034, 25220977, 25908760, 26800561, 26935704, 28106778, 28892039, 29209827, 30416448, 32508185]; Ser1178 [REACH, Sparser; PMID 12944390, 19423845, 23872378, 25220977]
Pea15: Ser116 [Sparser; PMID 25725291]
Pfkl: Ser775 [REACH, Sparser; PMID 25131207]
Phb1: Tyr114 [REACH, Sparser; PMID 19854158, 24347342, 26064897, 27044659]; Thr258 [REACH; PMID 19854158]; Tyr259 [REACH, Sparser; PMID 24347342, 26064897, 27044659]
Plcg1: Tyr783 [REACH, Sparser; PMID 14568990, 15196884]
Pln: Thr17 [REACH; PMID 24677713]
Ppargc1a: Ser569 [Sparser; PMID 23430617]
Ppp1r12a: Ser507 [REACH, Sparser; PMID 22516431]; Ser669 [Sparser; PMID 22516431]; Ser696 [Sparser; PMID 22516431]
Ppp1r12b: Ser29 [Sparser; PMID 22937917]
Prkce: Ser729 [REACH; PMID 23673367]
Ptpn6: Tyr538 [RLIMS-P; PMID 7512963]
Q6P685: Ser2 [REACH; PMID 27040916]
Raf1: Ser338 [Sparser; PMID 21926268]
Rps6: Ser235 [REACH; PMID 23565163, 29143288]; Ser236 [REACH; PMID 23565163, 29143288]; Ser240 [REACH; PMID 23700540]; Ser244 [REACH; PMID 23700540]
Rps6kb1: Thr389 [REACH, Sparser; PMID 12150915, 12403809, 12537604, 16584539, 17386266, 17976640, 18237733, 18276828, 19574345, 20444419, 22842983, 23261705, 25056877, 25136826, 25813876, 25863250, 26348909, 27769066, 29496905]; Ser394 [REACH; PMID 23866690]; Thr412 [REACH, Sparser; PMID 12150915, 12403809, 12537604, 16584539, 17386266, 17976640, 18237733, 18276828, 19574345, 20444419, 22842983, 23261705, 25056877, 25136826, 25813876, 25863250, 26348909, 27769066, 29496905]; Thr421 [REACH; PMID 12537604, 18237733]; Ser424 [REACH; PMID 12537604, 18237733]; Thr444 [REACH; PMID 12537604, 18237733]; Ser447 [REACH; PMID 12537604, 18237733]
Rxra: Ser22 [REACH; PMID 32249683]
Sgk1: Ser421 [Sparser; PMID 22842983, 28106162]
Sh2b2: Tyr618 [REACH; PMID 10196204]
Shc1: Ser36 [REACH; PMID 20111892]
Sik2: Thr484 [REACH; PMID 30586628]; Ser586 [Sparser; PMID 33861845]
Slc12a3: Thr58 [Sparser; PMID 23303355]
Slc9a1: Ser652 [REACH, Sparser; PMID 25578862]
Src: Tyr419 [REACH, Sparser; PMID 15998256, 24632852, 25748795]
Stat3: Tyr705 [Sparser; PMID 26374090]; Ser727 [REACH; PMID 29392420]
Stk11: Ser431 [REACH, Sparser; PMID 19274086]
Tbc1d1: Ser231 [REACH, Sparser; PMID 25501433, 27550988, 32444657]; Thr590 [REACH, Sparser; PMID 20701589, 22851577, 23752133, 24101676, 24879834, 25501433, 31402604]
Tppp3: Ser158 [Sparser; PMID 10580085]
Tpt1: Ser9 [REACH, Sparser; PMID 25854427]
Tsc2: Ser939 [Sparser; PMID 24316235]; Thr1423 [REACH, Sparser; PMID 18670866]; Thr1466 [REACH, Sparser; PMID 18670866]
XP+001055483: Ser486 [REACH; PMID 21148297]; Ser696 [REACH; PMID 21148297]
XP+008773743: Ser3897 [REACH; PMID 29760016]; Ser3986 [REACH; PMID 29760016]; Ser11916 [REACH; PMID 29760016]
XP+038949896: Ser350 [REACH, RLIMS-P, Sparser; PMID 19648646, 22851577]; Ser579 [REACH; PMID 20526383]; Ser597 [REACH, Sparser; PMID 20526383, 23801578, 25501433, 27695421, 28529499, 29484855, 30429793, 31684154]; Ser606 [REACH; PMID 32444657]; Thr651 [REACH, Sparser; PMID 19648646, 20526383, 21195350, 23801578, 25501433, 25999533, 26420907, 26465605, 27304505, 27473212, 27797909, 27966646, 28425109, 28487439, 29204135, 29484855, 30179516, 30406963, 31680948, 31684154, 31987858]